Glycine, serine, alanine, and threonine metabolism in Rhizobium miluonense HAMBI 2971
Subsystem of EMBL GEMs Rhizobium miluonense HAMBI 2971, a genome-scale metabolic model of Rhizobium miluonense HAMBI 2971. It holds 4 reactions and 4 genes.
The model file names no subsystems; reactions are grouped by the subsystem or pathway that their identifiers have in BiGG, VMH, KEGG or MetaCyc, so a group may be only a fragment of its pathway.

1. Glycine C acetyltransferase  irreversible, EC 2.3.1.37
   L-2-Amino-3-oxobutanoate + Coenzyme A => Acetyl-CoA + Glycine  (cytosol)
   Genes: WP_092850992.1

2. HSDx, EC 1.1.1.3
   L-Homoserine + Nicotinamide adenine dinucleotide <=> L-Aspartate 4-semialdehyde + H+ + Nicotinamide adenine dinucleotide - reduced  (cytosol)
   Genes: WP_092845296.1

3. L-allo-Threonine Aldolase, EC 4.1.2.5
   L-Allo-threonine => Acetaldehyde + Glycine  (cytosol)
   Genes: WP_092850824.1 or WP_092852287.1

4. Threonine aldolase, EC 4.1.2.5
   L-Threonine => Acetaldehyde + Glycine  (cytosol)
   Genes: WP_092850824.1 or WP_092852287.1

Genes: WP_092850992.1, WP_092845296.1, WP_092850824.1, WP_092852287.1